EMBL GEMs Corynebacterium cystitidis DSM 20524: Transport, Outer Membrane
Organism: Corynebacterium cystitidis DSM 20524
14 reactions and 1 gene.
The model file names no subsystems; reactions are grouped by the subsystem or pathway that their identifiers have in BiGG, VMH, KEGG or MetaCyc, so a group may be only a fragment of its pathway.

reaction | equation | compartment | EC | gene rule | PMID
Ketogluconate transport via diffusion  extracellular to periplasm | 2-Dehydro-D-gluconate [extracellular space] ⇌ 2-Dehydro-D-gluconate [periplasm] | several | - | - | -
Benzoate transport via diffusion (extracellular to periplasm) | Benzoate [extracellular space] ⇌ Benzoate [periplasm] | several | - | - | -
Fatty acid (dodecanoate) transport via facilitated irreversible diffusion (extracellular to periplasm) | Dodecanoate (n-C12:0) [extracellular space] → Dodecanoate (n-C12:0) [periplasm] | several | - | - | -
Hexadecanoate transport via facilitated irreversible diffusion (extracellular to periplasm) | Hexadecanoate (n-C16:0) [extracellular space] → Hexadecanoate (n-C16:0) [periplasm] | several | - | - | -
Hexadecenoate transport via facilitated irreversible diffusion (extracellular to periplasm) | Hexadecenoate (n-C16:1) [extracellular space] → Hexadecenoate (n-C16:1) [periplasm] | several | - | - | -
4-hydroxyphenylacetate transport via diffusion (extracellular to periplasm) | 4-Hydroxyphenylacetate [extracellular space] ⇌ 4-Hydroxyphenylacetate [periplasm] | several | - | WP_092258458.1 | -
Octadecanoate transport via facilitated irreversible diffusion (extracellular to periplasm) | Octadecanoate (n-C18:0) [extracellular space] → Octadecanoate (n-C18:0) [periplasm] | several | - | - | -
Octadecenoate (n-C18:1) transport via facilitated irreversible diffusion (extracellular to periplasm) | Octadecenoate (n-C18:1) [extracellular space] → Octadecenoate (n-C18:1) [periplasm] | several | - | - | -
Protoheme transport irreversible out via diffusion (periplasm to extracellular) | Protoheme [periplasm] → Protoheme [extracellular space] | several | - | - | -
Salmochelin S4 Fe III transport via ton system extracellular | H+ [periplasm] + Salmochelin-S4-Fe-III [extracellular space] → H+ [cytosol] + Salmochelin-S4-Fe-III [periplasm] | several | - | - | -
Tetradecanoate transport via facilitated irreversible diffusion (extracellular to periplasm) | Tetradecanoate (n-C14:0) [extracellular space] → Tetradecanoate (n-C14:0) [periplasm] | several | - | - | -
Tetradecenoate transport via facilitated irreversible diffusion (extracellular to periplasm) | Tetradecenoate (n-C14:1) [extracellular space] → Tetradecenoate (n-C14:1) [periplasm] | several | - | - | -
Vanillin transport via diffusion  extracellular to periplasm | Vanillin [extracellular space] ⇌ Vanillin [periplasm] | several | - | - | -
Vanillate transport via diffusion  extracellular to periplasm | Vanillate [extracellular space] ⇌ Vanillate [periplasm] | several | - | - | -